Coenzyme metabolism > tetrahydrofolate metabolism > dihydrofolate reductase
Pisum sativum, MapMan bin assignment (PLAZA 5.0)

Identifier: 7.5.5
Parent bin: Coenzyme metabolism > tetrahydrofolate metabolism

Genes assigned to this bin (7):
Psat0s3397g0080, Psat1g159400, Psat7g196200, Psat4g151880, Psat7g196240, Psat1g159160, Psat7g182040
